MapMan bin: Lipid metabolism > lipid trafficking > endoplasmic reticulum-plastid lipid transfer > phospholipid transverse translocation > phospholipid scramblase
Species: Sorghum bicolor
Database: MapMan bin assignment (PLAZA 5.0)
Identifier: 5.8.2.1.2
Parent bin: Lipid metabolism > lipid trafficking > endoplasmic reticulum-plastid lipid transfer > phospholipid transverse translocation

Genes assigned to this bin (1):
- LOC110436646 (altered inheritance rate of mitochondria protein 25)
